Tyrosine metabolism in Lachnospiraceae nov ERR1022429
Subsystem of AGORA2 Lachnospiraceae nov ERR1022429, a genome-scale metabolic model of Lachnospiraceae nov ERR1022429, version 2.01. It holds 3 reactions and 10 genes.
Reactions are grouped by the subsystem they have in other AGORA2 strains.

- NAD+ + Prephenate => 3-(4-hydroxyphenyl)pyruvate + CO2 + NADH in the cytoplasm. prephenate dehydrogenase (EC 1.3.1.12), encoded by ERR1022429.contigs.RAST.CDS.3059.
- 2-Oxoglutarate + L-tyrosine <=> 3-(4-hydroxyphenyl)pyruvate + L-glutamate in the cytoplasm. Tyrosine Transaminase (EC 2.6.1.1, 2.6.1.5, 2.6.1.57, 2.6.1.9), encoded by ERR1022429.contigs.RAST.CDS.2861 or ERR1022429.contigs.RAST.CDS.432 or ERR1022429.contigs.RAST.CDS.2626 or ERR1022429.contigs.RAST.CDS.4166 or ERR1022429.contigs.RAST.CDS.1327 or ERR1022429.contigs.RAST.CDS.3756 or ERR1022429.contigs.RAST.CDS.1694 or ERR1022429.contigs.RAST.CDS.2050 or ERR1022429.contigs.RAST.CDS.2050 or (ERR1022429.contigs.RAST.CDS.1142 and unknown gene).
- NADP+ + Prephenate => 3-(4-hydroxyphenyl)pyruvate + CO2 + NADPH in the cytoplasm. PrephenateNADP+ oxidoreductase(decarboxylating) (EC 1.3.1.13), encoded by ERR1022429.contigs.RAST.CDS.3059.